Organism: Streptomyces sedi. Proteins placed by automatic annotation (unreviewed entries).

Sub-pathway: L-tryptophan from chorismate
Step 1 of 5: anthranilate synthase (EC 4.1.3.27). Genes: trpE (FH715_15610, A0A5C4V0K4)
  chorismate + L-glutamine = anthranilate + pyruvate + L-glutamate + H(+) [RHEA:21732]
Step 2 of 5: anthranilate phosphoribosyltransferase (EC 2.4.2.18). Genes: trpD (FH715_10290, A0A5C4V5J0)
  N-(5-phospho-beta-D-ribosyl)anthranilate + diphosphate = 5-phospho-alpha-D-ribose 1-diphosphate + anthranilate [RHEA:11768]
Step 3 of 5: phosphoribosylanthranilate isomerase (EC 5.3.1.24); 1-(5-phosphoribosyl)-5-[(5-phosphoribosylamino)methylideneamino]imidazole-4-carboxamide isomerase (EC 5.3.1.16). Genes: priA (FH715_09885, A0A5C4V6Z7)
  N-(5-phospho-beta-D-ribosyl)anthranilate = 1-(2-carboxyphenylamino)-1-deoxy-D-ribulose 5-phosphate [RHEA:21540]
  1-(5-phospho-beta-D-ribosyl)-5-[(5-phospho-beta-D-ribosylamino)methylideneamino]imidazole-4-carboxamide = 5-[(5-phospho-1-deoxy-D-ribulos-1-ylimino)methylamino]-1-(5-phospho-beta-D-ribosyl)imidazole-4-carboxamide [RHEA:15469]
Step 4 of 5: indole-3-glycerol-phosphate synthase (EC 4.1.1.48). Genes: trpC (FH715_15590, A0A5C4V2C6)
  1-(2-carboxyphenylamino)-1-deoxy-D-ribulose 5-phosphate + H(+) = (1S,2R)-1-C-(indol-3-yl)glycerol 3-phosphate + CO2 + H2O [RHEA:23476]
Step 5 of 5: tryptophan synthase (EC 4.2.1.20). Genes: trpB (FH715_15580, A0A5C4V0Y3), trpA (FH715_15575, A0A5C4V1L1)
  (1S,2R)-1-C-(indol-3-yl)glycerol 3-phosphate + L-serine = D-glyceraldehyde 3-phosphate + L-tryptophan + H2O [RHEA:10532]

Pathway: L-tryptophan biosynthesis (amino-acid biosynthesis) in Streptomyces sedi.
